# RNA processing > organelle machinery > RNA modification > C-to-U RNA editing > PPR-type RNA editing factor activities > RNA editing factor (MEF7)

Organism: Avicennia marina
Source: MapMan bin assignment (PLAZA 5.0)

Genes assigned to this bin (1):
- MSTRG.5718

Identifier: 16.11.3.3.4.5
Parent bin: RNA processing > organelle machinery > RNA modification > C-to-U RNA editing > PPR-type RNA editing factor activities
